D-glycero-D-manno-heptose 7-phosphate biosynthesis in Alcanivorax nanhaiticus

Class: Carbohydrate biosynthesis. Proteins placed by automatic annotation (unreviewed entries).

Sub-pathway: D-glycero-alpha-D-manno-heptose 7-phosphate and D-glycero-beta-D-manno-heptose 7-phosphate from sedoheptulose 7-phosphate
Step 1 of 1: D-sedoheptulose-7-phosphate isomerase (EC 5.3.1.28). Genes: gmhA (Y5S_01377, A0A095SMB7)
  2 D-sedoheptulose 7-phosphate = D-glycero-alpha-D-manno-heptose 7-phosphate + D-glycero-beta-D-manno-heptose 7-phosphate [RHEA:27489]
